Selenocysteinyl-tRNA(Sec) biosynthesis in Histoplasma capsulatum G186AR

Class: Aminoacyl-tRNA biosynthesis. Proteins placed by automatic annotation (unreviewed entries).

Other members. Genes: HCBG_02184 (C0NE91), HCBG_03932 (C0NLA2)
